Purine nucleoside salvage in Nocardioides mangrovicus

Class: Purine metabolism. Proteins placed by automatic annotation (unreviewed entries).

Member: purine-nucleoside phosphorylase (EC 2.4.2.1). Genes: D9V37_10900 (A0A3L8P4F2)
  a purine D-ribonucleoside + phosphate = a purine nucleobase + alpha-D-ribose 1-phosphate [RHEA:19805]
Member: purine-nucleoside phosphorylase (EC 2.4.2.1). Genes: D9V37_08710 (A0A3L8P3D2)
  a purine 2'-deoxy-D-ribonucleoside + phosphate = a purine nucleobase + 2-deoxy-alpha-D-ribose 1-phosphate [RHEA:36431]
